One subsystem of EMBL GEMs Sulfurimonas denitrificans DSM 1251, a genome-scale metabolic model of Sulfurimonas denitrificans DSM 1251: 3 reactions and 7 genes.
The model file names no subsystems; reactions are grouped by the subsystem or pathway that their identifiers have in BiGG, VMH, KEGG or MetaCyc, so a group may be only a fragment of its pathway.

- L-Malate + Menaquinone 6 -> Oxaloacetate + Menaquinol 6 in the cytosol. MDH4 (EC 1.1.99.16), encoded by WP_011373135.1.
- 2-Oxoglutarate + Coenzyme A + H+ + Oxidized ferredoxin -> CO2 + Succinyl-CoA + Reduced ferredoxin in the cytosol. 2-oxoglutarate synthase (rev) (EC 1.2.7.3), encoded by WP_011372682.1 and WP_011372683.1 and WP_011372684.1 and WP_011372685.1.
- ATP + Bicarbonate + Pyruvate -> ADP + H+ + Oxaloacetate + Phosphate in the cytosol. Pyruvate carboxylase (EC 6.4.1.1), encoded by WP_041672188.1 or (WP_011372889.1 and WP_041672188.1).

Genes: WP_011373135.1, WP_011372682.1, WP_011372683.1, WP_011372684.1, WP_011372685.1, WP_041672188.1, WP_011372889.1

Subsystem: TCA cycle